# Autophagy - animal - Equus asinus (ass)
KEGG pathway eai04140
Organism: Equus asinus (ass) (Eukaryotes > Animals > Mammals > Perissodactyla)
Derived from the reference map by orthology, which does not show that the pathway is active here.
Class: Cellular Processes > Transport and catabolism

Autophagy (or macroautophagy) is a cellular catabolic pathway involving in protein degradation, organelle turnover, and non-selective breakdown of cytoplasmic components, which is evolutionarily conserved among eukaryotes and exquisitely regulated. This progress initiates with production of the autophagosome, a double-membrane intracellular structure of reticular origin that engulfs cytoplasmic contents and ultimately fuses with lysosomes for cargo degradation. Autophagy is regulated in response to extra- or intracellular stress and signals such as starvation, growth factor deprivation and ER stress. Constitutive level of autophagy plays an important role in cellular homeostasis and maintains quality control of essential cellular components.

Interactions and regulation (reference wiring, genes placed by orthology)
- IGF1R activates IRS1 group (IRS1, IRS2, IRS4, 106839324 [IRS3]).
- IGF1R indirectly activates HRAS group (HRAS, KRAS, NRAS, MRAS, RRAS, RRAS2, 106829397 [KRAS]).
- IRS1 group activates PIK3CA group (PIK3CA, PIK3CD, PIK3CB, PIK3R3, PIK3R2, PIK3R1).
- PIK3CA group activates Phosphatidylinositol-3,4,5-trisphosphate by phosphorylation.
- Phosphatidylinositol-3,4,5-trisphosphate activates PDPK1.
- PDPK1 activates AKT3/AKT1/AKT2 by phosphorylation.
- AKT3/AKT1/AKT2 inhibits the complex of TSC2 + TSC1 by phosphorylation.
- The complex of TSC2 + TSC1 inhibits RHEB.
- RHEB activates the complex of RPTOR + DEPTOR + MTOR + AKT1S1 + MLST8.
- The complex of RPTOR + DEPTOR + MTOR + AKT1S1 + MLST8 activates IGBP1 and RPS6KB2/RPS6KB1.
- The complex of RPTOR + DEPTOR + MTOR + AKT1S1 + MLST8 inhibits ULK1/ULK2 and ATG13 by phosphorylation.
- RPS6KB2/RPS6KB1 indirectly inhibits IRS1 group.
- IGBP1 activates PPP2CB/PPP2CA.
- PPP2CB/PPP2CA inhibits ULK1/ULK2 by dephosphorylation.
- ULK1/ULK2 activates ATG2B/ATG2A, RB1CC1, ATG13, BECN1/BECN2, AMBRA1 and SMCR8 by phosphorylation.
- ULK1/ULK2 activates ATG14.
- ULK1/ULK2 binds ATG101.
- ATG13 activates ATG9B/ATG9A, ATG14 and VMP1.
- ATG13 binds RB1CC1 and ATG101.
- RB1CC1 activates ATG16L1/ATG16L2.
- VMP1 activates BECN1/BECN2.
- BECN1/BECN2 activates NRBF2 and PIK3C3.
- NRBF2 activates PIK3C3.
- PIK3C3 activates 1-Phosphatidyl-D-myo-inositol by phosphorylation.
- ATG14 activates NRBF2.
- ATG14 binds BECN1/BECN2.
- ATG2B/ATG2A binds WIPI1 group (WIPI1, WIPI2, WDR45, WDR45B).
- WIPI1 group activates ATG16L1/ATG16L2.
- AMBRA1 activates BECN1/BECN2 by phosphorylation.
- AMBRA1 activates TRAF6.
- TRAF6 activates ULK1/ULK2 by ubiquitination.
- HRAS group indirectly activates PDPK1.
- HRAS group activates RAF1/106830991 [RAF1].
- RAF1/106830991 [RAF1] activates MAP2K1/MAP2K2 by phosphorylation.
- MAP2K1/MAP2K2 activates MAPK3/MAPK1 by phosphorylation.
- MAPK3/MAPK1 activates the complex of TSC2 + TSC1 by phosphorylation.
- PTEN inhibits Phosphatidylinositol-3,4,5-trisphosphate by dephosphorylation.
- DEPTOR inhibits MTOR.
- The complex of TBK1 + TANK activates SMCR8 by phosphorylation.
- The complex of C9orf72 + WDR41 + SMCR8 activates RAB39B.
- RAB39B binds GDP.
- RAB39B binds GTP.
- RAB39B activates SQSTM1.
- RAB1A activates C9orf72.
- C9orf72 binds ULK1/ULK2, ATG13 and RB1CC1.
- HIF1A indirectly activates DDIT4 and BNIP3.
- BNIP3 inhibits RHEB and the complex of BCL2 + BCL2L1.
- The complex of BCL2 + BCL2L1 inhibits BECN1/BECN2.
- DDIT4 activates the complex of TSC2 + TSC1.
- PRKCD activates MAPK8/MAPK10/MAPK9.
- MAPK8/MAPK10/MAPK9 inhibits the complex of BCL2 + BCL2L1 by phosphorylation.
- The complex of RRAGB/RRAGA + RRAGD/RRAGC activates the complex of RPTOR + DEPTOR + MTOR + AKT1S1 + MLST8.
- MLST8 binds MTOR.
- CAMKK2 activates PRKAA1/PRKAA2 by phosphorylation.
- PRKAA1/PRKAA2 activates the complex of TSC2 + TSC1 by phosphorylation.
- PRKAA1/PRKAA2 inhibits RPTOR by phosphorylation.
- RPTOR binds MTOR.
- MAP3K7 activates PRKAA1/PRKAA2 by phosphorylation.
- PRKACB/PRKACA inhibits PRKAA1/PRKAA2, ULK1/ULK2, ATG13 and GABARAPL2 group (GABARAPL2, GABARAPL1, GABARAP, MAP1LC3A, MAP1LC3B, MAP1LC3C) by phosphorylation.
- PRKACB/PRKACA activates AKT1S1 by phosphorylation.
- AKT1S1 inhibits MTOR and RPTOR.
- ITPR1 inhibits BECN1/BECN2.
- TP53INP2 activates VMP1 and GABARAPL2 group.
- STX17 activates ATG14.
- SUPT20H/106848134 [SUPT20H]/123282387 [SUPT20H] activates ATG9B/ATG9A.
- SH3GLB1 activates UVRAG and ATG9B/ATG9A.
- UVRAG indirectly inhibits ATG14.
- UVRAG activates RUBCN and BECN1/BECN2.
- RUBCN indirectly inhibits PIK3C3.
- PRAP1 indirectly activates STK11.
- STK11 activates PRKAA1/PRKAA2 by phosphorylation.
- ERN1 indirectly activates MAPK8/MAPK10/MAPK9.
- EIF2AK3 phosphorylates EIF2S1.
- EIF2AK4 phosphorylates EIF2S1.
- DAPK1/DAPK3/DAPK2 activates BECN1/BECN2 by phosphorylation.
- BAD inhibits the complex of BCL2 + BCL2L1.
- HMGB1 group (HMGB1, 106836306 [HMGB1], 106837359 [HMGB1], 106840811 [HMGB1]) activates BECN1/BECN2.
- PIK3R4 activates PIK3C3.
- MTMR4/MTMR3 inhibits 1-Phosphatidyl-1D-myo-inositol 3-phosphate by dephosphorylation.
- 1-Phosphatidyl-1D-myo-inositol 3-phosphate activates WIPI1 group and ZFYVE1.
- MTMR14 inhibits 1-Phosphatidyl-1D-myo-inositol 3-phosphate by dephosphorylation.
- ATG7 activates ATG12 and GABARAPL2 group.
- ATG12 binds ATG5.
- ATG10 activates ATG12.
- ATG16L1/ATG16L2 binds the complex of ATG5 + ATG12.
- RAB33B activates ATG16L1/ATG16L2.
- The complex of ATG12 + ATG5 + ATG16L1/ATG16L2 activates ATG3.
- The complex of ATG12 + ATG5 + ATG16L1/ATG16L2 indirectly activates GABARAPL2 group.
- ATG3 activates GABARAPL2 group.
- PRKCQ indirectly activates GABARAPL2 group.
- ATG4A group (ATG4A, ATG4C, ATG4B, ATG4D) activates GABARAPL2 group.
- CFLAR inhibits ATG3.
- Phosphatidylethanolamine binds GABARAPL2 group.
- GABARAPL2 group binds SQSTM1 group (SQSTM1, NBR1, OPTN, CALCOCO2, TAX1BP1, WDFY3).
- SQSTM1 group binds UBA52 group (UBA52, RPS27A, UBB, UBC, 106838780 [RP-L40e]).
- STX17 binds SNAP29.
- SNAP29 binds VAMP8.
- YKT6 binds SNAP29.
- SNAP29 binds STX7.
- GABARAPL2 group binds EPG5, PLEKHM1, VPS11 group (VPS11, VPS16, VPS18, VPS33A, VPS39, VPS41), BIRC6 and GORASP2/GORASP1.
- EPG5 binds RAB7A/RAB7B.
- GORASP2/GORASP1 binds LAMP2/LAMP1.
- VPS11 group binds RAB7A/RAB7B.
- PLEKHM1 binds RAB7A/RAB7B.

Genes
- RRAGB (106821786): ras-related GTP-binding protein B isoform X1 [K16185]
- MTMR4 (106821929): myotubularin-related protein 4 isoform X1 [K18082; EC 3.1.3.48, 3.1.3.64, 3.1.3.95]
- DAPK1 (106822011): death-associated protein kinase 1 isoform X1 [K08803; EC 2.7.11.1]
- SH3GLB1 (106822380): endophilin-B1 isoform X1 [K11248]
- CTSB (106822582): cathepsin B isoform X1 [K01363; EC 3.4.22.1]
- PIK3R3 (106822593): phosphoinositide-3-kinase regulatory subunit alpha/beta/delta [K02649]
- YKT6 (106822931): synaptobrevin homolog YKT6 [K08516]
- PRKCD (106822994): protein kinase C delta type isoform X1 [K06068; EC 2.7.11.13]
- STX7 (106823310): syntaxin-7 isoform X1 [K08488]
- RHEB (106823355): GTP-binding protein Rheb isoform X1 [K07208]
- ATG9B (106823363): autophagy-related protein 9B isoform X2 [K17907]
- EPG5 (106823370): ectopic P granules protein 5 homolog isoform X1 [K23883]
- RAB7B (106823474): ras-related protein Rab-7b isoform X1 [K07898]
- CFLAR (106823485): CASP8 and FADD-like apoptosis regulator isoform X1 [K04724]
- WDR41 (106824021): WD repeat-containing protein 41 isoform X3 [K23610]
- PRKACB (106824036): cAMP-dependent protein kinase catalytic subunit beta isoform X1 [K04345; EC 2.7.11.11]
- CTSD (106824102): cathepsin D [K01379; EC 3.4.23.5]
- AKT1S1 (106824154): proline-rich AKT1 substrate 1 isoform X1 [K16184]
- RRAS (106824177): ras-related protein R-Ras [K07829]
- TBK1 (106824389): serine/threonine-protein kinase TBK1 isoform X1 [K05410; EC 2.7.11.10]
- RUBCN (106824421): run domain Beclin-1-interacting and cysteine-rich domain-containing protein isoform X7 [K19330]
- PPP2CB (106824437): serine/threonine-protein phosphatase 2A catalytic subunit beta isoform [K04382; EC 3.1.3.16]
- PRKAA1 (106824750): LOW QUALITY PROTEIN: 5'-AMP-activated protein kinase catalytic subunit alpha-1 [K07198; EC 2.7.11.31]
- LAMP2 (106824845): lysosome-associated membrane glycoprotein 2 isoform X1 [K06528]
- TP53INP2 (106824936): tumor protein p53-inducible nuclear protein 2 isoform X1 [K21247]
- MAP1LC3A (106824938): microtubule-associated proteins 1A/1B light chain 3A [K10435]
- HRAS (106824973): GTPase HRas isoform X1 [K02833]
- PIK3R2 (106824993): LOW QUALITY PROTEIN: phosphatidylinositol 3-kinase regulatory subunit beta [K02649]
- UBA52 (106824997): ubiquitin-60S ribosomal protein L40 [K02927]
- VPS41 (106825229): vacuolar protein sorting-associated protein 41 homolog [K20184]
- HMGB1 (106825254): high mobility group protein B1 [K10802]
- KRAS (106825548): GTPase KRas isoform X2 [K07827]
- RRAGD (106825631): ras-related GTP-binding protein D isoform X1 [K16186]
- PDPK1 (106826000): 3-phosphoinositide-dependent protein kinase 1 isoform X6 [K06276; EC 2.7.11.1]
- NRBF2 (106826162): nuclear receptor-binding factor 2 isoform X1 [K21246]
- NBR1 (106826354): next to BRCA1 gene 1 protein isoform X1 [K17987]
- CALCOCO2 (106826424): calcium-binding and coiled-coil domain-containing protein 2 [K21348]
- BECN1 (106826426): beclin-1 isoform X1 [K08334]
- WDR45 (106826975): WD repeat domain phosphoinositide-interacting protein 4 isoform X2 [K22991]
- ATG14 (106826990): beclin 1-associated autophagy-related key regulator [K17889]
- MAP1LC3B (106827069): microtubule-associated proteins 1A/1B light chain 3B [K10435]
- MTMR3 (106827234): myotubularin-related protein 3 isoform X1 [K18082; EC 3.1.3.48, 3.1.3.64, 3.1.3.95]
- IGBP1 (106827654): immunoglobulin-binding protein 1 isoform X1 [K17606]
- ATG7 (106827684): ubiquitin-like modifier-activating enzyme ATG7 isoform X1 [K08337]
- ZFYVE1 (106827710): zinc finger FYVE domain-containing protein 1 isoform X2 [K17603]
- EIF2S1 (106827800): eukaryotic translation initiation factor 2 subunit 1 [K03237]
- IRS1 (106827854): insulin receptor substrate 1 [K16172]
- CTSL (106828084): procathepsin L [K01365; EC 3.4.22.15]
- RAB1A (106828357): ras-related protein Rab-1A [K07874]
- RAB39B (106828412): ras-related protein Rab-39B [K07925]
- PIK3CA (106829313): phosphatidylinositol 4,5-bisphosphate 3-kinase catalytic subunit alpha isoform isoform X1 [K00922; EC 2.7.1.153]
- RAF1 (106829345): RAF proto-oncogene serine/threonine-protein kinase isoform X1 [K04366; EC 2.7.11.1]
- 106829397: GTPase KRas [K07827]
- ATG3 (106829515): ubiquitin-like-conjugating enzyme ATG3 isoform X1 [K08343]
- RRAGC (106830571): ras-related GTP-binding protein C [K16186]
- DDIT4 (106830622): DNA damage-inducible transcript 4 protein [K08270]
- 106830991: LOW QUALITY PROTEIN: RAF proto-oncogene serine/threonine-protein kinase-like [K04366; EC 2.7.11.1]
- TAX1BP1 (106831042): tax1-binding protein 1 isoform X1 [K21347]
- PRKCQ (106831239): protein kinase C theta type isoform X1 [K18052; EC 2.7.11.13]
- MAPK8 (106831384): mitogen-activated protein kinase 8 isoform X1 [K04440; EC 2.7.11.24]
- ATG12 (106831472): ubiquitin-like protein ATG12 [K08336]
- ATG16L2 (106831627): LOW QUALITY PROTEIN: protein Atg16l2 [K20868]
- STX17 (106831803): syntaxin-17 isoform X1 [K08491]
- RPS27A (106832295): ubiquitin-40S ribosomal protein S27a [K02977]
- MAP2K2 (106832322): dual specificity mitogen-activated protein kinase kinase 2 [K04369; EC 2.7.12.2]
- DAPK3 (106832364): death-associated protein kinase 3 [K08803; EC 2.7.11.1]
- ATG2B (106832625): LOW QUALITY PROTEIN: autophagy-related protein 2 homolog B [K17906]
- RB1CC1 (106832810): RB1-inducible coiled-coil protein 1 isoform X1 [K17589]
- BCL2 (106832883): apoptosis regulator Bcl-2 [K02161]
- RRAS2 (106833078): ras-related protein R-Ras2 isoform X1 [K07830]
- PRKAA2 (106833475): 5'-AMP-activated protein kinase catalytic subunit alpha-2 isoform X1 [K07198; EC 2.7.11.31]
- RPS6KB2 (106833496): ribosomal protein S6 kinase beta-2 [K04688; EC 2.7.11.1]
- ATG2A (106833611): autophagy-related protein 2 homolog A isoform X1 [K17906]
- BAD (106833626): bcl2-associated agonist of cell death [K02158]
- BCL2L1 (106833712): bcl-2-like protein 1 isoform X1 [K04570]
- RRAGA (106834096): ras-related GTP-binding protein A [K16185]
- STK11 (106834191): serine/threonine-protein kinase STK11 isoform X2 [K07298; EC 2.7.11.1]
- RAB7A (106834480): ras-related protein Rab-7a [K07897; EC 3.6.5.2]
- PPP2CA (106834655): serine/threonine-protein phosphatase 2A catalytic subunit alpha isoform [K04382; EC 3.1.3.16]
- GORASP2 (106834729): Golgi reassembly-stacking protein 2 [K26797]
- EIF2AK4 (106835166): eIF-2-alpha kinase GCN2 [K16196; EC 2.7.11.1]
- ATG101 (106835240): autophagy-related protein 101 isoform X1 [K19730]
- GABARAPL2 (106835297): gamma-aminobutyric acid receptor-associated protein-like 2 [K08341]
- WIPI1 (106835357): WD repeat domain phosphoinositide-interacting protein 1 isoform X1 [K17908]
- AKT3 (106835457): RAC-gamma serine/threonine-protein kinase isoform X1 [K04456; EC 2.7.11.1]
- ERN1 (106835569): LOW QUALITY PROTEIN: serine/threonine-protein kinase/endoribonuclease IRE1 [K08852; EC 2.7.11.1, 3.1.26.-]
- MTMR14 (106835605): myotubularin-related protein 14 isoform X1 [K18086; EC 3.1.3.64, 3.1.3.95]
- NRAS (106835678): GTPase NRas [K07828]
- TSC2 (106836234): tuberin [K07207]
- MLST8 (106836240): target of rapamycin complex subunit LST8 isoform X1 [K08266]
- 106836306: high mobility group protein B1-like [K10802]
- PLEKHM1 (106836483): pleckstrin homology domain-containing family M member 1 isoform X1 [K23282]
- IGF1R (106836604): insulin-like growth factor 1 receptor [K05087; EC 2.7.10.1]
- MTOR (106836676): serine/threonine-protein kinase mTOR isoform X3 [K07203; EC 2.7.11.1]
- PIK3CD (106836695): phosphatidylinositol 4,5-bisphosphate 3-kinase catalytic subunit delta isoform isoform X1 [K00922; EC 2.7.1.153]
- PIK3C3 (106836928): phosphatidylinositol 3-kinase catalytic subunit type 3 isoform X1 [K00914; EC 2.7.1.137]
- OPTN (106836932): optineurin [K19946]
- DAPK2 (106837203): death-associated protein kinase 2 isoform X1 [K08803; EC 2.7.11.1]
- 106837359: high mobility group protein B1-like [K10802]
- GABARAPL1 (106837407): gamma-aminobutyric acid receptor-associated protein-like 1 [K08341]
- TRAF6 (106837480): TNF receptor-associated factor 6 [K03175; EC 2.3.2.27]
- SMCR8 (106837924): guanine nucleotide exchange protein SMCR8 [K23611]
- MRAS (106838095): ras-related protein M-Ras isoform X2 [K07831]
- PIK3CB (106838100): phosphatidylinositol 4,5-bisphosphate 3-kinase catalytic subunit beta isoform [K00922; EC 2.7.1.153]
- IRS2 (106838201): insulin receptor substrate 2 [K07187]
- RAB33B (106838546): ras-related protein Rab-33B [K07920]
- EIF2AK3 (106838571): eukaryotic translation initiation factor 2-alpha kinase 3 isoform X1 [K08860; EC 2.7.11.1]
- VAMP8 (106838604): vesicle-associated membrane protein 8 [K08512]
- 106838780: ubiquitin [K02927]
- ULK2 (106838853): serine/threonine-protein kinase ULK2 isoform X1 [K08269; EC 2.7.11.1]
- UBB (106838864): polyubiquitin-B isoform X1 [K08770]
- C9orf72 (106838952): guanine nucleotide exchange C9orf72 homolog [K23609]
- 106839324: insulin receptor substrate 3 [K17445]
- WDFY3 (106839417): WD repeat and FYVE domain-containing protein 3 isoform X1 [K22262]
- MAPK10 (106839421): mitogen-activated protein kinase 10 isoform X2 [K04440; EC 2.7.11.24]
- AKT1 (106839597): RAC-alpha serine/threonine-protein kinase [K04456; EC 2.7.11.1]
- IRS4 (106839711): insulin receptor substrate 4 [K17446]
- ATG4A (106839715): cysteine protease ATG4A isoform X1 [K08342; EC 3.4.22.-]
- BIRC6 (106839892): baculoviral IAP repeat-containing protein 6 isoform X2 [K10586; EC 2.3.2.23]
- PIK3R1 (106840141): phosphatidylinositol 3-kinase regulatory subunit alpha isoform X2 [K02649]
- ATG4C (106840155): cysteine protease ATG4C isoform X3 [K08342; EC 3.4.22.-]
- VPS11 (106840297): vacuolar protein sorting-associated protein 11 homolog isoform X2 [K20179]
- UVRAG (106840397): LOW QUALITY PROTEIN: UV radiation resistance-associated gene protein [K21249]
- ATG9A (106840560): autophagy-related protein 9A isoform X1 [K17907]
- MAP2K1 (106840602): dual specificity mitogen-activated protein kinase kinase 1 isoform X1 [K04368; EC 2.7.12.2]
- 106840811: high mobility group protein B1-like [K10802]
- BNIP3 (106841059): BCL2/adenovirus E1B 19 kDa protein-interacting protein 3 [K15464]
- PRAP1 (106841085): proline-rich acidic protein 1 [K21250]
- RPS6KB1 (106841135): ribosomal protein S6 kinase beta-1 isoform X1 [K04688; EC 2.7.11.1]
- VMP1 (106841138): vacuole membrane protein 1 isoform X1 [K21248]
- ATG10 (106841193): ubiquitin-like-conjugating enzyme ATG10 [K17888]
- VPS39 (106841341): LOW QUALITY PROTEIN: vam6/Vps39-like protein [K20183]
- VPS18 (106841368): vacuolar protein sorting-associated protein 18 homolog [K20181]
- CAMKK2 (106842289): calcium/calmodulin-dependent protein kinase kinase 2 [K07359; EC 2.7.11.17]
- VPS33A (106842310): vacuolar protein sorting-associated protein 33A isoform X2 [K20182]
- MAP1LC3C (106842411): microtubule-associated proteins 1A/1B light chain 3C [K10435]
- BECN2 (106842412): beclin-2 [K08334]
- PIK3R4 (106842752): phosphoinositide 3-kinase regulatory subunit 4 isoform X1 [K08333; EC 2.7.11.1]
- GORASP1 (106842864): Golgi reassembly-stacking protein 1 [K26797]
- TANK (106843101): TRAF family member-associated NF-kappa-B activator isoform X3 [K12650]
- AKT2 (106843289): RAC-beta serine/threonine-protein kinase [K04456; EC 2.7.11.1]
- ATG5 (106843682): autophagy protein 5 isoform X1 [K08339]
- SQSTM1 (106843726): sequestosome-1 isoform X1 [K14381]
- MAPK9 (106843729): mitogen-activated protein kinase 9 isoform X1 [K04440; EC 2.7.11.24]
- ULK1 (106843858): serine/threonine-protein kinase ULK1 isoform X1 [K21357; EC 2.7.11.1]
- AMBRA1 (106843993): activating molecule in BECN1-regulated autophagy protein 1 isoform X1 [K17985]
- ATG13 (106843996): autophagy-related protein 13 isoform X1 [K08331]
- GABARAP (106844180): gamma-aminobutyric acid receptor-associated protein [K08341]
- PRKACA (106844316): cAMP-dependent protein kinase catalytic subunit alpha isoform X1 [K04345; EC 2.7.11.11]
- LOC106844429 (106844429): procathepsin L isoform X1 [K01365; EC 3.4.22.15]
- VPS16 (106844453): vacuolar protein sorting-associated protein 16 homolog isoform X1 [K20180]
- ATG16L1 (106844849): autophagy-related protein 16-1 isoform X1 [K17890]
- UBC (106844876): polyubiquitin-C [K08770]
- ATG4B (106844908): cysteine protease ATG4B [K08342; EC 3.4.22.-]
- SUPT20H (106844937): transcription factor SPT20 homolog isoform X1 [K21245]
- TSC1 (106845368): hamartin isoform X1 [K07206]
- MAPK3 (106845632): mitogen-activated protein kinase 3 [K04371; EC 2.7.11.24]
- RPTOR (106845645): regulatory-associated protein of mTOR isoform X1 [K07204]
- PTEN (106845897): phosphatidylinositol 3,4,5-trisphosphate 3-phosphatase and dual-specificity protein phosphatase PTEN isoform X1 [K01110; EC 3.1.3.16, 3.1.3.48, 3.1.3.67]
- WDR45B (106846278): WD repeat domain phosphoinositide-interacting protein 3 isoform X2 [K22991]
- WIPI2 (106846343): WD repeat domain phosphoinositide-interacting protein 2 isoform X1 [K17908]
- ATG4D (106846635): cysteine protease ATG4D [K08342; EC 3.4.22.-]
- MAP3K7 (106847421): mitogen-activated protein kinase kinase kinase 7 isoform X1 [K04427; EC 2.7.11.25]
- DEPTOR (106848046): DEP domain-containing mTOR-interacting protein [K20402]
- 106848134: transcription factor SPT20 homolog [K21245]
- LAMP1 (106848193): lysosome-associated membrane glycoprotein 1 [K06528]
- MAPK1 (106848262): mitogen-activated protein kinase 1 [K04371; EC 2.7.11.24]
- SNAP29 (106848278): synaptosomal-associated protein 29 [K08509]
- ITPR1 (106848450): inositol 1,4,5-trisphosphate receptor type 1 isoform X1 [K04958]
- HIF1A (106848533): LOW QUALITY PROTEIN: hypoxia-inducible factor 1-alpha [K08268]
- 123282387: transcription factor SPT20 homolog [K21245]

Compounds on the reference map, across all species
GDP; GTP; Phosphatidylethanolamine; 1-Phosphatidyl-D-myo-inositol; 1-Phosphatidyl-1D-myo-inositol 3-phosphate; Phosphatidylinositol-3,4,5-trisphosphate

Related pathways
- MAPK signaling pathway; Protein processing in endoplasmic reticulum; Lysosome; mTOR signaling pathway; AMPK signaling pathway; Insulin signaling pathway
